Organism: Leifsonia xyli subsp. cynodontis DSM 46306. Proteins placed by automatic annotation (unreviewed entries).

Sub-pathway: L-seryl-tRNA(Sec) from L-serine and tRNA(Sec)
Step 1 of 1: serine--tRNA ligase (EC 6.1.1.11). Genes: serS (O159_25650, U3PAE5)
  tRNA(Sec) + L-serine + ATP = L-seryl-tRNA(Sec) + AMP + diphosphate + H(+) [RHEA:42580]
  tRNA(Ser) + L-serine + ATP = L-seryl-tRNA(Ser) + AMP + diphosphate + H(+) [RHEA:12292]

Pathway: selenocysteinyl-tRNA(Sec) biosynthesis (aminoacyl-trna biosynthesis) in Leifsonia xyli subsp. cynodontis DSM 46306.
